Gut microbiome atlas model msp_0765: Butanoate metabolism
Organism: unclassified Prevotellaceae (metagenomic species pangenome msp_0765)
7 reactions.
The model file names no subsystems; reactions are grouped by the subsystem or pathway that their identifiers have in BiGG, VMH, KEGG or MetaCyc, so a group may be only a fragment of its pathway.

1. Butanoyl-CoA:orthophosphate butanoyltransferase, EC 2.3.1.19
   Phosphate + H+ + Butyryl-CoA <=> CoA + Butanoylphosphate  (cytosol)

2. ATP:butyrate 1-phosphotransferase, EC 2.7.2.7
   ADP + Butanoylphosphate => ATP + H+ + Butyrate  (cytosol)

3. 4-Hydroxybutanoate:NAD+ oxidoreductase, EC 1.1.1.61
   NADH + H+ + 4-Oxobutanoate => NAD + 4-Hydroxybutanoate  (cytosol)

4. acetyl-CoA: 4-hydroxybutanoate CoA transferase, EC 2.8.3.-
   Acetyl-CoA + 4-Hydroxybutanoate <=> Acetate + 4-Hydroxybutyryl-CoA  (cytosol)

5. 4-hydroxybutyryl-CoA dehydratase, EC 4.2.1.120
   4-Hydroxybutyryl-CoA <=> H2O + 3-Butenoyl-CoA  (cytosol)

6. Vinylacetyl-CoA delta3-delta2-isomerase, EC 5.3.3.3
   3-Butenoyl-CoA <=> Crotonyl-CoA  (cytosol)

7. (S,S)-Butane-2,3-diol:NAD+ oxidoreductase, EC 1.1.1.76
   NADH + H+ + ACTN => NAD + (S,S)-2,3-Butanediol  (cytosol)